Organism: Kosmotoga arenicorallina S304. Proteins placed by automatic annotation (unreviewed entries).

Sub-pathway: S-adenosylmethioninamine from S-adenosyl-L-methionine
Step 1 of 1: adenosylmethionine decarboxylase (EC 4.1.1.50). Genes: speH (AT15_00830, A0A176K0U6)
  S-adenosyl-L-methionine + H(+) = S-adenosyl 3-(methylsulfanyl)propylamine + CO2 [RHEA:15981]

Pathway: S-adenosylmethioninamine biosynthesis (amine and polyamine biosynthesis) in Kosmotoga arenicorallina S304.
